Organism: Actinoplanes utahensis. Proteins placed by automatic annotation (unreviewed entries).

Sub-pathway: sulfite from sulfate
Step 1 of 3: sulfate adenylyltransferase (EC 2.7.7.4). Genes: cysN (MB27_40225, A0A0A6UEB8)
  sulfate + ATP + H(+) = adenosine 5'-phosphosulfate + diphosphate [RHEA:18133]

Pathway: hydrogen sulfide biosynthesis (sulfur metabolism) in Actinoplanes utahensis.
